# Protein homeostasis > ubiquitin-proteasome system > membrane-associated protein degradation > ER-associated protein degradation (ERAD) > delivery to proteasome

Organism: Cenchrus purpureus
Source: MapMan bin assignment (PLAZA 5.0)

Protein homeostasis > ubiquitin-proteasome system > membrane-associated protein degradation > ER-associated protein degradation (ERAD) > delivery to proteasome > ubiquitin shuttling factor (RAD23) (6):
GWHGAORA002148, GWHGAORA008175, GWHGAORA015578, GWHGAORA036422, GWHGAORA064180, GWHGAORA064809

Protein homeostasis > ubiquitin-proteasome system > membrane-associated protein degradation > ER-associated protein degradation (ERAD) > delivery to proteasome > ubiquitin shuttling factor (DSK2) (4):
GWHGAORA026108 GWHGAORA028214 GWHGAORA052966 GWHGAORA054293

Identifier: 19.2.4.2.4
Parent bin: Protein homeostasis > ubiquitin-proteasome system > membrane-associated protein degradation > ER-associated protein degradation (ERAD)
Child terms with annotated genes: Protein homeostasis > ubiquitin-proteasome system > membrane-associated protein degradation > ER-associated protein degradation (ERAD) > delivery to proteasome > ubiquitin shuttling factor (RAD23) (6); Protein homeostasis > ubiquitin-proteasome system > membrane-associated protein degradation > ER-associated protein degradation (ERAD) > delivery to proteasome > ubiquitin shuttling factor (DSK2) (4)
